L-homoserine biosynthesis

Organism: Brassica oleracea var. oleracea
Source: Boleracea_oleraceaCyc enzyme list, placed on PMN pathways by enzyme name (computationally predicted pathway/genome database)

Identifier: HOMOSERSYN-PWY
Pathway class: Other Amino Acid Biosynthesis
Part of: superpathway of L-threonine biosynthesis; superpathway of L-isoleucine biosynthesis I; superpathway of L-lysine, L-threonine and L-methionine biosynthesis II
Linked pathways: L-homoserine -> L-methionine biosynthesis I -> L-threonine biosynthesis; L-homoserine -> L-threonine biosynthesis -> L-methionine biosynthesis I; L-aspartate -> L-aspartate biosynthesis
Evidence in the reference record: experimental

Summary (from the reference record of this pathway):
General Background: The amino-acid L-aspartate is central to the synthesis of several other amino-acids (see superpathway of lysine, threonine and methionine biosynthesis II), amongst those are L-threonine and L-methionine. Both of these compounds are synthesized from L-homoserine via O-phospho-L-homoserine. The pathway presented here shows the conversion of L-aspartate into O-phospho-L-homoserine. Although this pathway is composed of three catalytic steps, in bacteria and plant, the first (EC 2.7.2.4) and third (EC 1.1.1.3) of these steps are catalyzed by a multifunctional enzyme [PMID 16216875].

Reactions in order:
1. L-aspartate + ATP => L-aspartyl-4-phosphate + ADP (EC 2.7.2.4; ASPARTATEKIN-RXN)
   enzyme: aspartate kinase, encoded by Bo3g009590, Bo3g009580, Bo1g021950, Bo5g070700, Bo9g167860, Bo2g011180, Bo2g041340, Bo1g021970, Bo5g065830
2. L-aspartyl-4-phosphate + NADPH + H+ <=> L-aspartate 4-semialdehyde + phosphate + NADP+ (EC 1.2.1.11; ASPARTATE-SEMIALDEHYDE-DEHYDROGENASE-RXN)
   enzyme: aspartate-semialdehyde dehydrogenase, encoded by Bo8g106540, Bo8g063700, Bo5g020090
3. L-aspartate 4-semialdehyde + NAD(P)H + H+ => L-homoserine + NAD(P)+ (EC 1.1.1.3; HOMOSERDEHYDROG-RXN)
   enzyme: homoserine dehydrogenase, encoded by Bo1g021950, Bo9g150080, Bo1g021970, Bo5g065830

Genes (13): Bo3g009590, Bo3g009580, Bo1g021950, Bo5g070700, Bo9g167860, Bo2g011180, Bo2g041340, Bo1g021970, Bo5g065830, Bo8g106540, Bo8g063700, Bo5g020090, Bo9g150080
